One subsystem of AGORA2 Burkholderia cenocepacia J2315, a genome-scale metabolic model of Burkholderia cenocepacia J2315, version 2.01: 200 reactions and 105 genes (part 2 of 2).

reaction | equation | compartment | EC | gene rule | PMID
anteisoheptadecanoyl-phosphatidylserine decarboxylase | H+ + Phosphatidylserine (14-methyl-hexadecanoyl, anteiso-C17) -> CO2 + Phosphatidylethanolamine (14-methyl-hexadecanoyl, anteiso-C17) | cytosol | 4.1.1.65 | QU43_RS48435 | -
isotetradecanoyl-glycerol-3-phosphate O-acyltransferase | Glycerol 3-phosphate + H+ + fa1coa,Iso-C14:0 CoA Isotetradecanoyl-CoA -> 1-isotetradecanoyl-sn-glycerol 3-phosphate (12-methyl-tridecanoyl, iso-C14) + CoA | cytosol | 2.3.1.15 | plsY [WP_006482488.1] or ((QU43_RS51030 or QU43_RS41520) and QU43_RS50465) | -
isotetradecanoyl-1-acylglycerol-3-phosphate O-acyltransferase | 1-isotetradecanoyl-sn-glycerol 3-phosphate (12-methyl-tridecanoyl, iso-C14) + fa1coa,Iso-C14:0 CoA Isotetradecanoyl-CoA -> CoA + H+ + 1,2-diisotetradecanoyl-sn-glycerol 3-phosphate (12-methyl-tridecanoyl, iso-C14) | cytosol | 2.3.1.51 | QU43_RS52405 or WP_006485105.1 or WL90_RS07170 [WP_006481857.1] or QU43_RS43415 or WP_006488592.1 | -
isotetradecanoyl-phosphatidate cytidylyltransferase | CTP + H+ + 1,2-diisotetradecanoyl-sn-glycerol 3-phosphate (12-methyl-tridecanoyl, iso-C14) -> CDP-1,2-diisotetradecanoylglycerol (12-methyl-tridecanoyl, iso-C14) + Diphosphate | cytosol | 2.7.7.41 | WL90_RS10545 [WP_006483814.1] or QU43_RS46990 or WL90_RS07165 [WP_006481850.1] or QU43_RS43410 | -
isotetradecanoyl-CDPdiacylglycerolsn-glycerol-3-phosphate 3-phosphatidyltransferase | CDP-1,2-diisotetradecanoylglycerol (12-methyl-tridecanoyl, iso-C14) + Glycerol 3-phosphate -> CMP + H+ + Phosphatidylglycerophosphate (12-methyltridecanoyl, iso-C14) | cytosol | 2.7.8.5 | WP_006482193.1_B or QU43_RS50900 or QU43_RS60595 or QU43_RS41650 or QU43_RS43420 or WP_006482193.1_A | -
isotetradecanoyl-Phosphatidylglycerophosphate phosphohydrolase | H2O + Phosphatidylglycerophosphate (12-methyltridecanoyl, iso-C14) -> Phosphatidylglycerol (12-methyltridecanoyl, iso-C14) + phosphate | cytosol | 3.1.3.27 | WP_006493898.1 or QU43_RS53685 | -
isotetradecanoyl-CDPdiacylglycerol-serine O-phosphatidyltransferase | CDP-1,2-diisotetradecanoylglycerol (12-methyl-tridecanoyl, iso-C14) + L-serine -> CMP + H+ + Phosphatidylserine (12-methyl-tridecanoyl, iso-C14) | cytosol | 2.7.8.8 | QU43_RS48430 or pssA [WP_006491034.1] | -
isotetradecanoyl-phosphatidylserine decarboxylase | H+ + Phosphatidylserine (12-methyl-tridecanoyl, iso-C14) -> CO2 + Phosphatidylethanolamine (12-methyl-tridecanoyl, iso-C14) | cytosol | 4.1.1.65 | QU43_RS48435 | -
isopentadecanoyl-glycerol-3-phosphate O-acyltransferase | Glycerol 3-phosphate + H+ + fa3coa,Iso-C15:0 CoA Isopentadecanoyl-CoA -> 1-isopentadecanoyl-sn-glycerol 3-phosphate (13-methyl-tetradecanoyl, iso-C15) + CoA | cytosol | 2.3.1.15 | plsY [WP_006482488.1] or (QU43_RS50465 and (QU43_RS41520 or QU43_RS51030)) | -
isopentadecanoyl-1-acylglycerol-3-phosphate O-acyltransferase | 1-isopentadecanoyl-sn-glycerol 3-phosphate (13-methyl-tetradecanoyl, iso-C15) + fa3coa,Iso-C15:0 CoA Isopentadecanoyl-CoA -> CoA + H+ + 1,2-diisopentadecanoyl-sn-glycerol 3-phosphate (13-methyl-tetradecanoyl, iso-C15) | cytosol | 2.3.1.51 | QU43_RS52405 or WP_006488592.1 or WP_006485105.1 or QU43_RS43415 or WL90_RS07170 [WP_006481857.1] | -
isopentadecanoyl-phosphatidate cytidylyltransferase | CTP + H+ + 1,2-diisopentadecanoyl-sn-glycerol 3-phosphate (13-methyl-tetradecanoyl, iso-C15) -> CDP-1,2-diisopentadecanoylglycerol (13-methyl-tetradecanoyl, iso-C15) + Diphosphate | cytosol | 2.7.7.41 | WL90_RS10545 [WP_006483814.1] or WL90_RS07165 [WP_006481850.1] or QU43_RS43410 or QU43_RS46990 | -
isopentadecanoyl-CDPdiacylglycerolsn-glycerol-3-phosphate 3-phosphatidyltransferase | CDP-1,2-diisopentadecanoylglycerol (13-methyl-tetradecanoyl, iso-C15) + Glycerol 3-phosphate -> CMP + H+ + Phosphatidylglycerophosphate (13-methyltetradecanoyl, iso-C15) | cytosol | 2.7.8.5 | QU43_RS41650 or WP_006482193.1_A or QU43_RS43420 or WP_006482193.1_B or QU43_RS50900 or QU43_RS60595 | -
isopentadecanoyl-Phosphatidylglycerophosphate phosphohydrolase | H2O + Phosphatidylglycerophosphate (13-methyltetradecanoyl, iso-C15) -> Phosphatidylglycerol (13-methyltetradecanoyl, iso-C15) + phosphate | cytosol | 3.1.3.27 | QU43_RS53685 or WP_006493898.1 | -
isopentadecanoyl-CDPdiacylglycerol-serine O-phosphatidyltransferase | CDP-1,2-diisopentadecanoylglycerol (13-methyl-tetradecanoyl, iso-C15) + L-serine -> CMP + H+ + Phosphatidylserine (13-methyl-tetradecanoyl, iso-C15) | cytosol | 2.7.8.8 | pssA [WP_006491034.1] or QU43_RS48430 | -
isopentadecanoyl-phosphatidylserine decarboxylase | H+ + Phosphatidylserine (13-methyl-tetradecanoyl, iso-C15) -> CO2 + Phosphatidylethanolamine (13-methyl-tetradecanoyl, iso-C15) | cytosol | 4.1.1.65 | QU43_RS48435 | -
isohexadecanoyl-glycerol-3-phosphate O-acyltransferase | Glycerol 3-phosphate + H+ + fa6coa,Iso-C16:0 CoA Isohexadecanoyl-CoA -> 1-isohexadecanoyl-sn-glycerol 3-phosphate (14-methyl-pentadecanoyl, iso-C16) + CoA | cytosol | 2.3.1.15 | plsY [WP_006482488.1] or ((QU43_RS51030 or QU43_RS41520) and QU43_RS50465) | -
isohexadecanoyl-1-acylglycerol-3-phosphate O-acyltransferase | 1-isohexadecanoyl-sn-glycerol 3-phosphate (14-methyl-pentadecanoyl, iso-C16) + fa6coa,Iso-C16:0 CoA Isohexadecanoyl-CoA -> CoA + H+ + 1,2-diisohexadecanoyl-sn-glycerol 3-phosphate (14-methyl-pentadecanoyl, iso-C16) | cytosol | 2.3.1.51 | QU43_RS52405 or WP_006488592.1 or WP_006485105.1 or WL90_RS07170 [WP_006481857.1] or QU43_RS43415 | -
isohexadecanoyl-phosphatidate cytidylyltransferase | CTP + H+ + 1,2-diisohexadecanoyl-sn-glycerol 3-phosphate (14-methyl-pentadecanoyl, iso-C16) -> CDP-1,2-diisohexadecanoylglycerol (14-methyl-pentadecanoyl, iso-C16) + Diphosphate | cytosol | 2.7.7.41 | QU43_RS46990 or QU43_RS43410 or WL90_RS07165 [WP_006481850.1] or WL90_RS10545 [WP_006483814.1] | -
isohexadecanoyl-CDPdiacylglycerolsn-glycerol-3-phosphate 3-phosphatidyltransferase | CDP-1,2-diisohexadecanoylglycerol (14-methyl-pentadecanoyl, iso-C16) + Glycerol 3-phosphate -> CMP + H+ + Phosphatidylglycerophosphate (14-methylpentadecanoyl, iso-C16) | cytosol | 2.7.8.5 | QU43_RS43420 or WP_006482193.1_A or QU43_RS41650 or QU43_RS60595 or QU43_RS50900 or WP_006482193.1_B | -
isohexadecanoyl-Phosphatidylglycerophosphate phosphohydrolase | H2O + Phosphatidylglycerophosphate (14-methylpentadecanoyl, iso-C16) -> Phosphatidylglycerol (14-methylpentadecanoyl, iso-C16) + phosphate | cytosol | 3.1.3.27 | QU43_RS53685 or WP_006493898.1 | -
isohexadecanoyl-CDPdiacylglycerol-serine O-phosphatidyltransferase | CDP-1,2-diisohexadecanoylglycerol (14-methyl-pentadecanoyl, iso-C16) + L-serine -> CMP + H+ + Phosphatidylserine (14-methyl-pentadecanoyl, iso-C16) | cytosol | 2.7.8.8 | pssA [WP_006491034.1] or QU43_RS48430 | -
isohexadecanoyl-phosphatidylserine decarboxylase | H+ + Phosphatidylserine (14-methyl-pentadecanoyl, iso-C16) -> CO2 + Phosphatidylethanolamine (14-methyl-pentadecanoyl, iso-C16) | cytosol | 4.1.1.65 | QU43_RS48435 | -
isoheptadecanoyl-glycerol-3-phosphate O-acyltransferase | Glycerol 3-phosphate + fa11coa, Iso-C17:0 CoA Isoheptadecanoyl-CoA -> 1-isoheptadecanoyl-sn-glycerol 3-phosphate (15-methyl-hexadecanoyl, iso-C17) + CoA | cytosol | 2.3.1.15 | plsY [WP_006482488.1] or (QU43_RS50465 and (QU43_RS51030 or QU43_RS41520)) | -
isoheptadecanoyl-1-acylglycerol-3-phosphate O-acyltransferase | 1-isoheptadecanoyl-sn-glycerol 3-phosphate (15-methyl-hexadecanoyl, iso-C17) + fa11coa, Iso-C17:0 CoA Isoheptadecanoyl-CoA -> CoA + 1,2-diisoheptadecanoyl-sn-glycerol 3-phosphate (15-methyl-hexadecanoyl, iso-C17) | cytosol | 2.3.1.51 | QU43_RS52405 or WP_006485105.1 or WL90_RS07170 [WP_006481857.1] or QU43_RS43415 or WP_006488592.1 | -
isoheptadecanoyl-phosphatidate cytidylyltransferase | CTP + H+ + 1,2-diisoheptadecanoyl-sn-glycerol 3-phosphate (15-methyl-hexadecanoyl, iso-C17) -> CDP-1,2-diisoheptadecanoylglycerol (15-methyl-hexadecanoyl, iso-C17) + Diphosphate | cytosol | 2.7.7.41 | WL90_RS10545 [WP_006483814.1] or WL90_RS07165 [WP_006481850.1] or QU43_RS43410 or QU43_RS46990 | -
isoheptadecanoyl-CDPdiacylglycerolsn-glycerol-3-phosphate 3-phosphatidyltransferase | CDP-1,2-diisoheptadecanoylglycerol (15-methyl-hexadecanoyl, iso-C17) + Glycerol 3-phosphate -> CMP + H+ + Phosphatidylglycerophosphate (15-methyl-hexadecanoyl, iso-C17) | cytosol | 2.7.8.5 | QU43_RS43420 or WP_006482193.1_A or QU43_RS41650 or QU43_RS60595 or WP_006482193.1_B or QU43_RS50900 | -
isoheptadecanoyl-Phosphatidylglycerophosphate phosphohydrolase | H2O + Phosphatidylglycerophosphate (15-methyl-hexadecanoyl, iso-C17) -> Phosphatidylglycerol (15-methyl-hexadecanoyl, iso-C17) + phosphate | cytosol | 3.1.3.27 | QU43_RS53685 or WP_006493898.1 | -
isoheptadecanoyl-CDPdiacylglycerol-serine O-phosphatidyltransferase | CDP-1,2-diisoheptadecanoylglycerol (15-methyl-hexadecanoyl, iso-C17) + L-serine -> CMP + H+ + Phosphatidylserine (15-methyl-hexadecanoyl, iso-C17) | cytosol | 2.7.8.8 | QU43_RS48430 or pssA [WP_006491034.1] | -
isoheptadecanoyl-phosphatidylserine decarboxylase | H+ + Phosphatidylserine (15-methyl-hexadecanoyl, iso-C17) -> CO2 + Phosphatidylethanolamine (15-methyl-hexadecanoyl, iso-C17) | cytosol | 4.1.1.65 | QU43_RS48435 | -
Glycerol-3-Phosphate Dehydrogenase (NAD) | Glycerol 3-phosphate + NAD+ <-> Dihydroxyacetone phosphate + H+ + NADH | cytosol | 1.1.1.94 | QU43_RS40270 or QU43_RS40270 | -
Alkaline Phosphatase | Dihydroxyacetone phosphate + H2O -> glycerone + phosphate | cytosol | 3.1.3.1 | WP_006486086.1 or WP_006485472.1 or QU43_RS56330 or WP_006483863.1 or WL90_RS23130 [WP_006482225.1] or QU43_RS41985 or WP_006485488.1 or QU43_RS56325 | -
dihydroxyacetone kinase | ATP + glycerone -> ADP + Dihydroxyacetone phosphate + H+ | cytosol | 2.7.1.29 | QU43_RS68910 | -
glycerol-3-phosphate dehydrogenase (NADP) | Glycerol 3-phosphate + NADP+ -> Dihydroxyacetone phosphate + H+ + NADPH | cytosol | 1.1.1.94 | QU43_RS40270 or QU43_RS40270 | -
glycerol-3-phosphate dehydrogenase (ubiquinone-8) | Glycerol 3-phosphate + Ubiquinone-8 -> Dihydroxyacetone phosphate + Ubiquinol-8 | cytosol | 1.1.99.5 | QU43_RS59880 or QU43_RS57680 or WP_006484470.1 | -
glycerol-3-phosphate dehydrogenase (menaquinone-8) | Glycerol 3-phosphate + Menaquinone 8 -> Dihydroxyacetone phosphate + Menaquinol 8 | cytosol | 1.1.99.5 | QU43_RS41180 | -
glycerol-3-phosphate dehydrogenase (demethylmenaquinone-8) | 2-Demethylmenaquinone 8 + Glycerol 3-phosphate -> 2-Demethylmenaquinol 8 + Dihydroxyacetone phosphate | cytosol | 1.1.99.5 | QU43_RS41180 | -
glycerol 3 phosphate dehydrogenase FAD irreversible | FAD + Glycerol 3-phosphate -> Dihydroxyacetone phosphate + FADH2 | cytosol | - | QU43_RS41180 or (QU43_RS59880 or QU43_RS57680 or WP_006484470.1) | -
Phosphatidylserine syntase (n-C14:0) | CDP-1,2-ditetradecanoylglycerol + L-serine -> CMP + H+ + phosphatidylserine (ditetradecanoyl, n-C14:0) | cytosol | 2.7.8.8 | pssA [WP_006491034.1] or QU43_RS48430 | -
Phosphatidylserine decarboxylase (n-C14:0) | H+ + phosphatidylserine (ditetradecanoyl, n-C14:0) -> CO2 + phosphatidylethanolamine (ditetradecanoyl, n-C14:0) | cytosol | 4.1.1.65 | QU43_RS48435 | -
N-Acyl-L-amino-acid amidohydrolase | N-Acyl-L-amino acid + H2O <-> R total + H+ + L-2-Amino acid | cytosol | - | WP_006493370.1 | -
1,2-Diacyl-3-beta-D-galactosyl-sn-glycerol acylhydrolase | D-Galactosyldiacylglycerol + 2 H2O <-> Galactosylglycerol + 2 R total + 2 H+ | cytosol | - | WP_012493632.1 | -
CDP-choline:1-alkyl-2-acetylglycerol cholinephosphotransferase | 1-Alkyl-2-acetyl-sn-glycerol + CDPcholine <-> 2-Acetyl-1-alkyl-sn-glycero-3-phosphocholine + CMP + H+ | cytosol | - | QU43_RS68850 or WP_006489642.1 | -
6-carboxyhexanoate-CoA ligase | ATP + CoA + Pimelate -> AMP + Pimeloyl-CoA + Diphosphate | cytosol | 6.2.1.14 | - | -
CTP:D-fructose-6-phosphate 1-phosphotransferase | CTP + D-Fructose 6-phosphate <-> CDP + D-Fructose 1,6-bisphosphate + H+ | cytosol | - | QU43_RS53040 | -
diacylglycerol kinase (n-C12:0) | 1,2-Diacyl-sn-glycerol (didodecanoyl, n-C12:0) + ATP -> ADP + H+ + 1,2-didodecanoyl-sn-glycerol 3-phosphate | cytosol | 2.7.1.107 | WL90_RS12000 [WP_006488206.1] or QU43_RS48485 or WP_006486858.1 | -
diacylglycerol kinase (n-C14:0) | 1,2-Diacyl-sn-glycerol (ditetradecanoyl, n-C14:0) + ATP -> ADP + H+ + 1,2-ditetradecanoyl-sn-glycerol 3-phosphate | cytosol | 2.7.1.107 | WL90_RS12000 [WP_006488206.1] or WP_006486858.1 or QU43_RS48485 | -
diacylglycerol kinase (n-C14:1) | 1,2-Diacyl-sn-glycerol (ditetradec-7-enoyl, n-C14:1) + ATP -> ADP + H+ + 1,2-ditetradec-7-enoyl-sn-glycerol 3-phosphate | cytosol | 2.7.1.107 | WP_006486858.1 or QU43_RS48485 or WL90_RS12000 [WP_006488206.1] | -
diacylglycerol kinase (n-C16:0) | 1,2-Diacyl-sn-glycerol (dihexadecanoyl, n-C16:0) + ATP -> ADP + H+ + 1,2-dihexadecanoyl-sn-glycerol 3-phosphate | cytosol | 2.7.1.107 | WP_006486858.1 or QU43_RS48485 or WL90_RS12000 [WP_006488206.1] | -
diacylglycerol kinase (n-C16:1) | 1,2-Diacyl-sn-glycerol (dihexadec-9-enoyl, n-C16:1) + ATP -> ADP + H+ + 1,2-dihexadec-9-enoyl-sn-glycerol 3-phosphate | cytosol | 2.7.1.107 | WL90_RS12000 [WP_006488206.1] or WP_006486858.1 or QU43_RS48485 | -
diacylglycerol kinase (n-C18:0) | 1,2-Diacyl-sn-glycerol (dioctadecanoyl, n-C18:0) + ATP -> ADP + H+ + 1,2-dioctadecanoyl-sn-glycerol 3-phosphate | cytosol | 2.7.1.107 | WL90_RS12000 [WP_006488206.1] or WP_006486858.1 or QU43_RS48485 | -
diacylglycerol kinase (n-C18:1) | 1,2-Diacyl-sn-glycerol (dioctadec-11-enoyl, n-C18:1) + ATP -> ADP + H+ + 1,2-dioctadec-11-enoyl-sn-glycerol 3-phosphate | cytosol | 2.7.1.107 | WL90_RS12000 [WP_006488206.1] or WP_006486858.1 or QU43_RS48485 | -
Ethanolamine-Phosphate Cytidylyltransferase | (2-Aminoethyl)phosphonate + CTP + H+ -> CMP-2-aminoethylphosphonate + Diphosphate | cytosol | 2.7.7.14 | QU43_RS48620 | -
Glycerophosphodiester Phosphodiesterase (Glycerophosphocholine) | sn-Glycero-3-phosphocholine + H2O -> Choline + Glycerol 3-phosphate + H+ | cytosol | 3.1.4.2, 3.1.4.46 | WP_006490020.1 or ugpQ [WP_006491785.1] or QU43_RS61340 or QU43_RS37960 | -
Choline dehydrogenase (NADP) | Choline + NADP+ <-> betaine aldehyde + H+ + NADPH | cytosol | - | QU43_RS59900 or QU43_RS57220 or WP_006488415.1 or WP_006497650.1 or QU43_RS55840 or WP_006490703.1 or WL90_RS13960 [WP_006477897.1] or QU43_RS56740 or WP_006488869.1 or psrA [WP_006488762.1] or QU43_RS69035 or QU43_RS39005 or WP_034178406.1 or WP_006482573.1 or WP_006490967.1 or WP_006482794.1 or WP_006485962.1 or WP_006488306.1 or QU43_RS62220 or WP_012493300.1 | -
Phosphatidylcholine:Sterol O-Acyltransferase | cholesterol + Phosphatidylcholine -> lysophosphatidylcholine + cholesterol ester | cytosol | 2.3.1.43 | WP_006484929.1 or WP_006483473.1 or QU43_RS39890 | -
Lysolecithin 2,3-acylmutase | 2-Acyl-Sn-Glycero-3-Phosphocholine <-> lysophosphatidylcholine | cytosol | - | WP_006490564.1 or QU43_RS42840 | -
anteisoheptadecanoyl-Diacylglycerol kinase | 1,2-Dianteisoheptadecanoyl-sn-glycerol + ATP -> ADP + H+ + 1,2-dianteisoheptadecanoyl-sn-glycerol 3-phosphate (14-methyl-hexadecanoyl, anteiso-C17) | cytosol | 2.7.1.107 | QU43_RS48485 or WP_006486858.1 or WL90_RS12000 [WP_006488206.1] | -
anteisopentadecanoyl-Diacylglycerol kinase | 1,2-Dianteisopentadecanoyl-sn-glycerol + ATP -> ADP + H+ + 1,2-dianteisopentadecanoyl-sn-glycerol 3-phosphate (12-methyl-tetradecanoyl, anteiso-C15) | cytosol | 2.7.1.107 | WL90_RS12000 [WP_006488206.1] or WP_006486858.1 or QU43_RS48485 | -
isoheptadecanoyl-Diacylglycerol kinase | 1,2-Diisoheptadecanoyl-sn-glycerol + ATP -> ADP + H+ + 1,2-diisoheptadecanoyl-sn-glycerol 3-phosphate (15-methyl-hexadecanoyl, iso-C17) | cytosol | 2.7.1.107 | WL90_RS12000 [WP_006488206.1] or WP_006486858.1 or QU43_RS48485 | -
isohexadecanoyl-Diacylglycerol kinase | 1,2-Diisohexadecanoyl-sn-glycerol + ATP -> ADP + H+ + 1,2-diisohexadecanoyl-sn-glycerol 3-phosphate (14-methyl-pentadecanoyl, iso-C16) | cytosol | 2.7.1.107 | WP_006486858.1 or QU43_RS48485 or WL90_RS12000 [WP_006488206.1] | -
isopentadecanoyl-Diacylglycerol kinase | 1,2-Diisopentadecanoyl-sn-glycerol + ATP -> ADP + H+ + 1,2-diisopentadecanoyl-sn-glycerol 3-phosphate (13-methyl-tetradecanoyl, iso-C15) | cytosol | 2.7.1.107 | WL90_RS12000 [WP_006488206.1] or QU43_RS48485 or WP_006486858.1 | -
isotetradecanoyl-Diacylglycerol kinase | 1,2-Diisotetradecanoyl-sn-glycerol + ATP -> ADP + H+ + 1,2-diisotetradecanoyl-sn-glycerol 3-phosphate (12-methyl-tridecanoyl, iso-C14) | cytosol | 2.7.1.107 | WP_006486858.1 or QU43_RS48485 or WL90_RS12000 [WP_006488206.1] | -
Lysophospholipase L1 (2-acylglycerophosphoethanolamine, n-C12:0) | 1-Acyl-sn-glycero-3-phosphoethanolamine (n-C12:0) + H2O -> laurate + sn-Glycero-3-phosphoethanolamine + H+ | cytosol | 3.1.1.5 | WP_020979779.1 or QU43_RS51340 | -
Glycerophosphodiester phosphodiesterase (Glycerophosphoethanolamine) | sn-Glycero-3-phosphoethanolamine + H2O -> Ethanolamine + Glycerol 3-phosphate + H+ | cytosol | 3.1.4.46 | QU43_RS37960 or QU43_RS61340 or ugpQ [WP_006491785.1] or WP_006490020.1 | -
Lysophospholipase L1 (2-acylglycerophosphoethanolamine, n-C14:0) | 1-Acyl-sn-glycero-3-phosphoethanolamine (n-C14:0) + H2O -> sn-Glycero-3-phosphoethanolamine + H+ + tetradecanoate (n-C14:0) | cytosol | 3.1.1.5 | WP_020979779.1 or QU43_RS51340 | -
Lysophospholipase L1 (2-acylglycerophosphoethanolamine, n-C14:1) | 1-Acyl-sn-glycero-3-phosphoethanolamine (n-C14:1) + H2O -> sn-Glycero-3-phosphoethanolamine + H+ + tetradecenoate (n-C14:1) | cytosol | 3.1.1.5 | QU43_RS51340 or WP_020979779.1 | -
Lysophospholipase L1 (2-acylglycerophosphoethanolamine, n-C16:0) | 1-Acyl-sn-glycero-3-phosphoethanolamine (n-C16:0) + H2O -> sn-Glycero-3-phosphoethanolamine + H+ + Hexadecanoate (n-C16:0) | cytosol | 3.1.1.5 | WP_020979779.1 or QU43_RS51340 | -
Lysophospholipase L1 (2-acylglycerophosphoethanolamine, n-C16:1) | 1-Acyl-sn-glycero-3-phosphoethanolamine (n-C16:1) + H2O -> sn-Glycero-3-phosphoethanolamine + H+ + Hexadecenoate (n-C16:1) | cytosol | 3.1.1.5 | WP_020979779.1 or QU43_RS51340 | -
Lysophospholipase L1 (2-acylglycerophosphoethanolamine, n-C18:0) | 1-Acyl-sn-glycero-3-phosphoethanolamine (n-C18:0) + H2O -> sn-Glycero-3-phosphoethanolamine + H+ + octadecanoate (n-C18:0) | cytosol | 3.1.1.5 | WP_020979779.1 or QU43_RS51340 | -
Lysophospholipase L1 (2-acylglycerophosphoethanolamine, n-C18:1) | 1-Acyl-sn-glycero-3-phosphoethanolamine (n-C18:1) + H2O -> sn-Glycero-3-phosphoethanolamine + H+ + octadecenoate (n-C18:1) | cytosol | 3.1.1.5 | WP_020979779.1 or QU43_RS51340 | -
Lysophospholipase L1 (2-acylglycerophosphoglycerol, n-C12:0) | 1-Acyl-sn-glycero-3-phosphoglycerol (n-C12:0) + H2O -> laurate + Glycerophosphoglycerol + H+ | cytosol | 3.1.1.5 | QU43_RS51340 or WP_020979779.1 | -
Glycerophosphodiester phosphodiesterase (Glycerophosphoglycerol) | Glycerophosphoglycerol + H2O -> Glycerol 3-phosphate + Glycerol + H+ | cytosol | 3.1.4.46 | QU43_RS37960 or QU43_RS61340 or ugpQ [WP_006491785.1] or WP_006490020.1 | -
Lysophospholipase L1 (2-acylglycerophosphoglycerol, n-C14:0) | 1-Acyl-sn-glycero-3-phosphoglycerol (n-C14:0) + H2O -> Glycerophosphoglycerol + H+ + tetradecanoate (n-C14:0) | cytosol | 3.1.1.5 | QU43_RS51340 or WP_020979779.1 | -
Lysophospholipase L1 (2-acylglycerophosphoglycerol, n-C14:1) | 1-Acyl-sn-glycero-3-phosphoglycerol (n-C14:1) + H2O -> Glycerophosphoglycerol + H+ + tetradecenoate (n-C14:1) | cytosol | 3.1.1.5 | WP_020979779.1 or QU43_RS51340 | -
Lysophospholipase L1 (2-acylglycerophosphoglycerol, n-C16:0) | 1-Acyl-sn-glycero-3-phosphoglycerol (n-C16:0) + H2O -> Glycerophosphoglycerol + H+ + Hexadecanoate (n-C16:0) | cytosol | 3.1.1.5 | QU43_RS51340 or WP_020979779.1 | -
Lysophospholipase L1 (2-acylglycerophosphoglycerol, n-C16:1) | 1-Acyl-sn-glycero-3-phosphoglycerol (n-C16:1) + H2O -> Glycerophosphoglycerol + H+ + Hexadecenoate (n-C16:1) | cytosol | 3.1.1.5 | WP_020979779.1 or QU43_RS51340 | -
Lysophospholipase L1 (2-acylglycerophosphoglycerol, n-C18:0) | 1-Acyl-sn-glycero-3-phosphoglycerol (n-C18:0) + H2O -> Glycerophosphoglycerol + H+ + octadecanoate (n-C18:0) | cytosol | 3.1.1.5 | QU43_RS51340 or WP_020979779.1 | -
Lysophospholipase L1 (2-acylglycerophosphoglycerol, n-C18:1) | 1-Acyl-sn-glycero-3-phosphoglycerol (n-C18:1) + H2O -> Glycerophosphoglycerol + H+ + octadecenoate (n-C18:1) | cytosol | 3.1.1.5 | QU43_RS51340 or WP_020979779.1 | -
Lysophospholipase L2 (2-acylglycerophosphotidate, n-C12:0) | 2-dodecanoyl-sn-glycerol 3-phosphate + H2O -> laurate + Glycerol 3-phosphate + 2 H+ | cytosol | 3.1.1.5 | WP_020979779.1 or QU43_RS51340 | -
Lysophospholipase L2 (2-acylglycerophosphotidate, n-C14:0) | 2-tetradecanoyl-sn-glycerol 3-phosphate + H2O -> Glycerol 3-phosphate + 2 H+ + tetradecanoate (n-C14:0) | cytosol | 3.1.1.5 | WP_020979779.1 or QU43_RS51340 | -
Lysophospholipase L2 (2-acylglycerophosphotidate, n-C14:1) | 2-tetradec-7-enoyl-sn-glycerol 3-phosphate + H2O -> Glycerol 3-phosphate + 2 H+ + tetradecenoate (n-C14:1) | cytosol | 3.1.1.5 | WP_020979779.1 or QU43_RS51340 | -
Lysophospholipase L2 (2-acylglycerophosphotidate, n-C16:0) | 2-hexadecanoyl-sn-glycerol 3-phosphate + H2O -> Glycerol 3-phosphate + 2 H+ + Hexadecanoate (n-C16:0) | cytosol | 3.1.1.5 | WP_020979779.1 or QU43_RS51340 | -
Lysophospholipase L2 (2-acylglycerophosphotidate, n-C16:1) | 2-hexadec-9-enoyl-sn-glycerol 3-phosphate + H2O -> Glycerol 3-phosphate + 2 H+ + Hexadecenoate (n-C16:1) | cytosol | 3.1.1.5 | QU43_RS51340 or WP_020979779.1 | -
Lysophospholipase L2 (2-acylglycerophosphotidate, n-C18:0) | 2-octadecanoyl-sn-glycerol 3-phosphate + H2O -> Glycerol 3-phosphate + 2 H+ + octadecanoate (n-C18:0) | cytosol | 3.1.1.5 | WP_020979779.1 or QU43_RS51340 | -
Lysophospholipase L2 (2-acylglycerophosphotidate, n-C18:1) | 2-octadec-11-enoyl-sn-glycerol 3-phosphate + H2O -> Glycerol 3-phosphate + 2 H+ + octadecenoate (n-C18:1) | cytosol | 3.1.1.5 | QU43_RS51340 or WP_020979779.1 | -
Lysophospholipase L2 (2-acylglycerophosphoethanolamine, n-C12:0) | 2-Acyl-sn-glycero-3-phosphoethanolamine (n-C12:0) + H2O -> laurate + sn-Glycero-3-phosphoethanolamine + H+ | cytosol | 3.1.1.5 | WP_020979779.1 or QU43_RS51340 | -
Lysophospholipase L2 (2-acylglycerophosphoethanolamine, n-C14:0) | 2-Acyl-sn-glycero-3-phosphoethanolamine (n-C14:0) + H2O -> sn-Glycero-3-phosphoethanolamine + H+ + tetradecanoate (n-C14:0) | cytosol | 3.1.1.5 | WP_020979779.1 or QU43_RS51340 | -
Lysophospholipase L2 (2-acylglycerophosphoethanolamine, n-C14:1) | 2-Acyl-sn-glycero-3-phosphoethanolamine (n-C14:1) + H2O -> sn-Glycero-3-phosphoethanolamine + H+ + tetradecenoate (n-C14:1) | cytosol | 3.1.1.5 | WP_020979779.1 or QU43_RS51340 | -
Lysophospholipase L2 (2-acylglycerophosphoethanolamine, n-C16:0) | 2-Acyl-sn-glycero-3-phosphoethanolamine (n-C16:0) + H2O -> sn-Glycero-3-phosphoethanolamine + H+ + Hexadecanoate (n-C16:0) | cytosol | 3.1.1.5 | QU43_RS51340 or WP_020979779.1 | -
Lysophospholipase L2 (2-acylglycerophosphoethanolamine, n-C16:1) | 2-Acyl-sn-glycero-3-phosphoethanolamine (n-C16:1) + H2O -> sn-Glycero-3-phosphoethanolamine + H+ + Hexadecenoate (n-C16:1) | cytosol | 3.1.1.5 | QU43_RS51340 or WP_020979779.1 | -
Lysophospholipase L2 (2-acylglycerophosphoethanolamine, n-C18:0) | 2-Acyl-sn-glycero-3-phosphoethanolamine (n-C18:0) + H2O -> sn-Glycero-3-phosphoethanolamine + H+ + octadecanoate (n-C18:0) | cytosol | 3.1.1.5 | WP_020979779.1 or QU43_RS51340 | -
Lysophospholipase L2 (2-acylglycerophosphoethanolamine, n-C18:1) | 2-Acyl-sn-glycero-3-phosphoethanolamine (n-C18:1) + H2O -> sn-Glycero-3-phosphoethanolamine + H+ + octadecenoate (n-C18:1) | cytosol | 3.1.1.5 | QU43_RS51340 or WP_020979779.1 | -
Lysophospholipase L2 (2-acylglycerophosphoglycerol, n-C12:0) | 2-Acyl-sn-glycero-3-phosphoglycerol (n-C12:0) + H2O -> laurate + Glycerophosphoglycerol + H+ | cytosol | 3.1.1.5 | QU43_RS51340 or WP_020979779.1 | -
Lysophospholipase L2 (2-acylglycerophosphoglycerol, n-C14:0) | 2-Acyl-sn-glycero-3-phosphoglycerol (n-C14:0) + H2O -> Glycerophosphoglycerol + H+ + tetradecanoate (n-C14:0) | cytosol | 3.1.1.5 | WP_020979779.1 or QU43_RS51340 | -
Lysophospholipase L2 (2-acylglycerophosphoglycerol, n-C14:1) | 2-Acyl-sn-glycero-3-phosphoglycerol (n-C14:1) + H2O -> Glycerophosphoglycerol + H+ + tetradecenoate (n-C14:1) | cytosol | 3.1.1.5 | WP_020979779.1 or QU43_RS51340 | -
Lysophospholipase L2 (2-acylglycerophosphoglycerol, n-C16:0) | 2-Acyl-sn-glycero-3-phosphoglycerol (n-C16:0) + H2O -> Glycerophosphoglycerol + H+ + Hexadecanoate (n-C16:0) | cytosol | 3.1.1.5 | QU43_RS51340 or WP_020979779.1 | -
Lysophospholipase L2 (2-acylglycerophosphoglycerol, n-C16:1) | 2-Acyl-sn-glycero-3-phosphoglycerol (n-C16:1) + H2O -> Glycerophosphoglycerol + H+ + Hexadecenoate (n-C16:1) | cytosol | 3.1.1.5 | QU43_RS51340 or WP_020979779.1 | -
Lysophospholipase L2 (2-acylglycerophosphoglycerol, n-C18:0) | 2-Acyl-sn-glycero-3-phosphoglycerol (n-C18:0) + H2O -> Glycerophosphoglycerol + H+ + octadecanoate (n-C18:0) | cytosol | 3.1.1.5 | QU43_RS51340 or WP_020979779.1 | -
Lysophospholipase L2 (2-acylglycerophosphoglycerol, n-C18:1) | 2-Acyl-sn-glycero-3-phosphoglycerol (n-C18:1) + H2O -> Glycerophosphoglycerol + H+ + octadecenoate (n-C18:1) | cytosol | 3.1.1.5 | WP_020979779.1 or QU43_RS51340 | -
CTP:N-methylethanolamine-phosphate cytidylyltransferase | N-methylethanolaminium phosphate(1-) + CTP + H+ <-> CDP-N-methylethanolamine + Diphosphate | cytosol | - | QU43_RS46640 or WP_006488019.1 | -
Serine-phosphoethanolamine ethanolaminephosphohydrolase | H2O + Serine phosphoethanolamine <-> O-phosphonatoethanaminium(1-) + H+ + L-serine | cytosol | - | QU43_RS70020 or QU43_RS42130 | -
Phosphoethanolamine Cytidyltransferase | CTP + O-phosphonatoethanaminium(1-) + H+ -> CDP-ethanolamine(1-) + Diphosphate | cytosol | 2.7.7.14 | QU43_RS48620 | -
Alkyl Acylglycerol Phosphoethanolamine Transferase | 1-alkyl 2-acylglycerol + CDP-ethanolamine(1-) + H+ -> 1-alkyl 2-acylglycerol 3-phosphoethanolamine + CMP + H2O | cytosol | - | QU43_RS54040 or mraY [WP_006477019.1] | -

Subsystem: Glycerophospholipid metabolism